Pathway: Teichoic acid biosynthesis - Corynebacterium amycolatum
KEGG pathway camc00552
Organism: Corynebacterium amycolatum (Prokaryotes > Bacteria > Actinomycetota > Corynebacterium)
Genes are placed on KEGG's reference pathway by orthology. The organism may not use every step.
Class: Metabolism > Glycan biosynthesis and metabolism

Reactions
di-trans,poly-cis-Undecaprenyl diphosphate => di-trans,poly-cis-Undecaprenyl phosphate. di-trans,poly-cis-Undecaprenyl diphosphate + H2O <=> di-trans,poly-cis-Undecaprenyl phosphate + Orthophosphate (R05627, EC 3.6.1.27). Catalysed by undecaprenyl-diphosphatase: I6I65_02645.
UDP-N-acetyl-D-glucosamine + di-trans,poly-cis-Undecaprenyl phosphate => N-Acetyl-alpha-D-glucosaminyl-diphospho-ditrans,octacis-undecaprenol. UDP-N-acetyl-D-glucosamine + di-trans,poly-cis-Undecaprenyl phosphate <=> N-Acetyl-alpha-D-glucosaminyl-diphospho-ditrans,octacis-undecaprenol + UMP (R12859, EC 2.7.8.33). Catalysed by UDP-GlcNAc:undecaprenyl-phosphate/decaprenyl-phosphate GlcNAc-1-phosphate transferase: I6I65_00745.
